# Lysine degradation - Levilactobacillus suantsaii
KEGG pathway lsua00310
Organism: Levilactobacillus suantsaii (Prokaryotes > Bacteria > Bacilli > Levilactobacillus)
Derived from the reference map by orthology, which does not show that the pathway is active here.
Only part of this genome's gene assignments is listed here.
Class: Metabolism > Amino acid metabolism

Reactions:
* 5-Oxopentanoate <=> Glutarate. 5-Oxopentanoate + NAD+ + H2O <=> Glutarate + NADH + H+ (R02401, EC 1.2.1.20). Catalysed by succinate-semialdehyde dehydrogenase / glutarate-semialdehyde dehydrogenase: H3M12_04790, H3M12_11835.
* Acetoacetyl-CoA => Acetyl-CoA. 2 Acetyl-CoA <=> CoA + Acetoacetyl-CoA (R00238, EC 2.3.1.9). Catalysed by acetyl-CoA C-acetyltransferase: H3M12_02915.
* Enzyme N6-(dihydrolipoyl)lysine => Enzyme N6-(lipoyl)lysine. Enzyme N6-(dihydrolipoyl)lysine + NAD+ <=> Enzyme N6-(lipoyl)lysine + NADH + H+ (R07618, EC 1.8.1.4). Catalysed by dihydrolipoyl dehydrogenase: lpdA (H3M12_08265).
